# Purine metabolism - Ruminococcus albus
KEGG pathway ral00230
Organism: Ruminococcus albus (Prokaryotes > Bacteria > Clostridia > Ruminococcus)
Derived from the reference map by orthology, which does not show that the pathway is active here.
Class: Metabolism > Nucleotide metabolism

[De novo purine biosynthesis, PRPP + glutamine => IMP (module M00048, partly present)]
(1) 5-Phospho-alpha-D-ribose 1-diphosphate + L-Glutamine => 5-Phosphoribosylamine. 5-Phosphoribosylamine + Diphosphate + L-Glutamate <=> L-Glutamine + 5-Phospho-alpha-D-ribose 1-diphosphate + H2O (R01072, EC 2.4.2.14). Catalysed by amidophosphoribosyltransferase: Rumal_0259, Rumal_3942.
(2) 5-Phosphoribosylamine => 5'-Phosphoribosylglycinamide. ATP + 5-Phosphoribosylamine + Glycine <=> ADP + Orthophosphate + 5'-Phosphoribosylglycinamide (R04144, EC 6.3.4.13). Catalysed by phosphoribosylamine---glycine ligase: Rumal_0267.
(3) 5'-Phosphoribosylglycinamide => 5'-Phosphoribosyl-N-formylglycinamide. 10-Formyltetrahydrofolate + 5'-Phosphoribosylglycinamide <=> Tetrahydrofolate + 5'-Phosphoribosyl-N-formylglycinamide (R04325, EC 2.1.2.2). Catalysed by phosphoribosylglycinamide formyltransferase 1: Rumal_0265.
(4) 5'-Phosphoribosyl-N-formylglycinamide => 2-(Formamido)-N1-(5'-phosphoribosyl)acetamidine. ATP + 5'-Phosphoribosyl-N-formylglycinamide + L-Glutamine + H2O <=> ADP + Orthophosphate + 2-(Formamido)-N1-(5'-phosphoribosyl)acetamidine + L-Glutamate (R04463, EC 6.3.5.3). Catalysed by phosphoribosylformylglycinamidine synthase: Rumal_1739.
(5) 2-(Formamido)-N1-(5'-phosphoribosyl)acetamidine => Aminoimidazole ribotide. ATP + 2-(Formamido)-N1-(5'-phosphoribosyl)acetamidine <=> ADP + Orthophosphate + Aminoimidazole ribotide (R04208, EC 6.3.3.1). Catalysed by phosphoribosylformylglycinamidine cyclo-ligase: Rumal_0260.
(6) Aminoimidazole ribotide => 5-Carboxyamino-1-(5-phospho-D-ribosyl)imidazole. Reaction R07404. No gene is listed for this step.
(7) 5-Carboxyamino-1-(5-phospho-D-ribosyl)imidazole <=> 1-(5-Phospho-D-ribosyl)-5-amino-4-imidazolecarboxylate (R07405, EC 5.4.99.18). Catalysed by 5-(carboxyamino)imidazole ribonucleotide mutase: Rumal_0256.
(8) 1-(5-Phospho-D-ribosyl)-5-amino-4-imidazolecarboxylate <=> 1-(5'-Phosphoribosyl)-5-amino-4-(N-succinocarboxamide)-imidazole. ATP + 1-(5-Phospho-D-ribosyl)-5-amino-4-imidazolecarboxylate + L-Aspartate <=> ADP + Orthophosphate + 1-(5'-Phosphoribosyl)-5-amino-4-(N-succinocarboxamide)-imidazole (R04591, EC 6.3.2.6). Catalysed by phosphoribosylaminoimidazole-succinocarboxamide synthase: Rumal_0258.
(9) 1-(5'-Phosphoribosyl)-5-amino-4-(N-succinocarboxamide)-imidazole <=> 1-(5'-Phosphoribosyl)-5-amino-4-imidazolecarboxamide. 1-(5'-Phosphoribosyl)-5-amino-4-(N-succinocarboxamide)-imidazole <=> Fumarate + 1-(5'-Phosphoribosyl)-5-amino-4-imidazolecarboxamide (R04559, EC 4.3.2.2). Catalysed by adenylosuccinate lyase: Rumal_2935.
(10) 1-(5'-Phosphoribosyl)-5-amino-4-imidazolecarboxamide => 1-(5'-Phosphoribosyl)-5-formamido-4-imidazolecarboxamide. 10-Formyltetrahydrofolate + 1-(5'-Phosphoribosyl)-5-amino-4-imidazolecarboxamide <=> Tetrahydrofolate + 1-(5'-Phosphoribosyl)-5-formamido-4-imidazolecarboxamide (R04560, EC 2.1.2.3). Catalysed by phosphoribosylaminoimidazolecarboxamide formyltransferase / IMP cyclohydrolase: Rumal_0271.
(11) 1-(5'-Phosphoribosyl)-5-formamido-4-imidazolecarboxamide <=> IMP. IMP + H2O <=> 1-(5'-Phosphoribosyl)-5-formamido-4-imidazolecarboxamide (R01127, EC 3.5.4.10). Catalysed by phosphoribosylaminoimidazolecarboxamide formyltransferase / IMP cyclohydrolase: Rumal_0271; IMP cyclohydrolase: Rumal_0277.

[Guanine ribonucleotide biosynthesis, IMP => GDP,GTP (module M00050, partly present)]
(1) IMP => Xanthosine 5'-phosphate. IMP + NAD+ + H2O <=> Xanthosine 5'-phosphate + NADH + H+ (R01130, EC 1.1.1.205). Catalysed by IMP dehydrogenase: Rumal_3203.
(2) Xanthosine 5'-phosphate => GMP. ATP + Xanthosine 5'-phosphate + Ammonia <=> AMP + Diphosphate + GMP (R01230, EC 6.3.5.2). Catalysed by GMP synthase (glutamine-hydrolysing): Rumal_1611. Alternatively: ATP + Xanthosine 5'-phosphate + L-Glutamine + H2O <=> AMP + Diphosphate + GMP + L-Glutamate (R01231, EC 6.3.5.2). Catalysed by GMP synthase (glutamine-hydrolysing): Rumal_1611.
(3) GMP <=> GDP. ATP + GMP <=> ADP + GDP (R00332, EC 2.7.4.8). Catalysed by guanylate kinase: Rumal_1808.
(4) GDP <=> GTP. Reaction R00330. No gene is listed for this step.

[Adenine ribonucleotide biosynthesis, IMP => ADP,ATP (module M00049, partly present)]
(1) IMP => N6-(1,2-Dicarboxyethyl)-AMP. GTP + IMP + L-Aspartate <=> GDP + Orthophosphate + N6-(1,2-Dicarboxyethyl)-AMP (R01135, EC 6.3.4.4). Catalysed by adenylosuccinate synthase: Rumal_1765.
(2) N6-(1,2-Dicarboxyethyl)-AMP => AMP. N6-(1,2-Dicarboxyethyl)-AMP <=> Fumarate + AMP (R01083, EC 4.3.2.2). Catalysed by adenylosuccinate lyase: Rumal_2935.
(3) AMP <=> ADP. ATP + AMP <=> 2 ADP (R00127, EC 2.7.4.3). Catalysed by adenylate kinase: Rumal_0057.
(4) ADP <=> ATP. Reaction R00331. No gene is listed for this step.

[Further reactions]
* Adenosine => Inosine. Adenosine + H2O <=> Inosine + Ammonia (R01560, EC 3.5.4.4). Catalysed by adenosine deaminase: Rumal_1343, Rumal_1542.
* Inosine <=> Hypoxanthine. Inosine + Orthophosphate <=> Hypoxanthine + alpha-D-Ribose 1-phosphate (R01863, EC 2.4.2.1). Catalysed by purine-nucleoside phosphorylase: Rumal_2765.
* Guanosine <=> Guanine. Guanosine + Orthophosphate <=> Guanine + alpha-D-Ribose 1-phosphate (R02147, EC 2.4.2.1). Catalysed by purine-nucleoside phosphorylase: Rumal_2765.
* D-Ribose 5-phosphate => 5-Phospho-alpha-D-ribose 1-diphosphate. ATP + D-Ribose 5-phosphate <=> AMP + 5-Phospho-alpha-D-ribose 1-diphosphate (R01049, EC 2.7.6.1). Catalysed by ribose-phosphate pyrophosphokinase: Rumal_1783, Rumal_2632.
* 1-(5'-Phosphoribosyl)-5-amino-4-imidazolecarboxamide <=> 5-Amino-4-imidazolecarboxyamide. 1-(5'-Phosphoribosyl)-5-amino-4-imidazolecarboxamide + Diphosphate <=> 5-Amino-4-imidazolecarboxyamide + 5-Phospho-alpha-D-ribose 1-diphosphate (R04378, EC 2.4.2.7). Catalysed by adenine phosphoribosyltransferase: Rumal_1168.
* Hypoxanthine => IMP. IMP + Diphosphate <=> Hypoxanthine + 5-Phospho-alpha-D-ribose 1-diphosphate (R01132, EC 2.4.2.8). Catalysed by hypoxanthine phosphoribosyltransferase: Rumal_1165.
* Adenine <=> Deoxyadenosine. Deoxyadenosine + Orthophosphate <=> Adenine + 2-Deoxy-D-ribose 1-phosphate (R02557, EC 2.4.2.1). Catalysed by purine-nucleoside phosphorylase: Rumal_2765.
* dAMP <=> dADP. ATP + dAMP <=> ADP + dADP (R01547, EC 2.7.4.3). Catalysed by adenylate kinase: Rumal_0057.
* dAMP <=> Deoxyadenosine. dAMP + H2O <=> Deoxyadenosine + Orthophosphate (R02088, EC 3.1.3.89). Catalysed by 5'-deoxynucleotidase: Rumal_2421.
* Deoxyadenosine => Deoxyinosine. Deoxyadenosine + H2O <=> Deoxyinosine + Ammonia (R02556, EC 3.5.4.4). Catalysed by adenosine deaminase: Rumal_1343, Rumal_1542.
* Deoxyinosine <=> Hypoxanthine. Deoxyinosine + Orthophosphate <=> Hypoxanthine + 2-Deoxy-D-ribose 1-phosphate (R02748, EC 2.4.2.1). Catalysed by purine-nucleoside phosphorylase: Rumal_2765.
* AMP <=> Adenine. AMP + Diphosphate <=> Adenine + 5-Phospho-alpha-D-ribose 1-diphosphate (R00190, EC 2.4.2.7). Catalysed by adenine phosphoribosyltransferase: Rumal_1168.
* Adenosine <=> Adenine. Adenosine + Orthophosphate <=> Adenine + alpha-D-Ribose 1-phosphate (R01561, EC 2.4.2.1). Catalysed by purine-nucleoside phosphorylase: Rumal_2765.
* Xanthine => Xanthosine 5'-phosphate. Xanthosine 5'-phosphate + Diphosphate <=> Xanthine + 5-Phospho-alpha-D-ribose 1-diphosphate (R02142, EC 2.4.2.8). Catalysed by hypoxanthine phosphoribosyltransferase: Rumal_1165.
* Xanthosine <=> Xanthine. Xanthosine + Orthophosphate <=> Xanthine + alpha-D-Ribose 1-phosphate (R02297, EC 2.4.2.1). Catalysed by purine-nucleoside phosphorylase: Rumal_2765.
* Urea => HCO3- + Ammonia. Urea + 2 H2O <=> HCO3- + 2 Ammonia (R13420, EC 3.5.1.5). Catalysed by urease subunit alpha: Rumal_1003.
* ATP => AMP. ATP + H2O <=> AMP + Diphosphate (R00087, EC 3.6.1.9). Catalysed by nucleoside triphosphate diphosphatase: Rumal_1589.
* ATP => dATP. ATP + Formate <=> dATP + CO2 + H2O (R11634, EC 1.1.98.6). Catalysed by ribonucleoside-triphosphate reductase (formate): Rumal_1852, Rumal_1871.
* Guanine => GMP. GMP + Diphosphate <=> Guanine + 5-Phospho-alpha-D-ribose 1-diphosphate (R01229, EC 2.4.2.8). Catalysed by hypoxanthine phosphoribosyltransferase: Rumal_1165.
* dGTP => dGMP. dGTP + H2O <=> dGMP + Diphosphate (R01855, EC 3.6.1.-). Catalysed by XTP/dITP diphosphohydrolase: Rumal_3091.
* dGMP <=> Deoxyguanosine. dGMP + H2O <=> Deoxyguanosine + Orthophosphate (R01968, EC 3.1.3.89). Catalysed by 5'-deoxynucleotidase: Rumal_2421.
* dGMP <=> dGDP. ATP + dGMP <=> ADP + dGDP (R02090, EC 2.7.4.8). Catalysed by guanylate kinase: Rumal_1808.
* N6-Succino-2-amino-2'-deoxyadenylate => dZMP. N6-Succino-2-amino-2'-deoxyadenylate <=> dZMP + Fumarate (R12851, EC 4.3.2.2). Catalysed by adenylosuccinate lyase: Rumal_2935.
* dZMP => dZDP. dZMP + ATP <=> dZDP + ADP (R12852, EC 2.7.4.8). Catalysed by guanylate kinase: Rumal_1808.
* Deoxyguanosine <=> Guanine. Deoxyguanosine + Orthophosphate <=> Guanine + 2-Deoxy-D-ribose 1-phosphate (R01969, EC 2.4.2.1). Catalysed by purine-nucleoside phosphorylase: Rumal_2765.
* dGTP => Deoxyguanosine. dGTP + H2O <=> Deoxyguanosine + Triphosphate (R01856, EC 3.1.5.1). Catalysed by dGTPase: Rumal_1512.
* GTP => GMP. GTP + H2O <=> GMP + Diphosphate (R00426, EC 3.6.1.9). Catalysed by nucleoside triphosphate diphosphatase: Rumal_1589.
* GTP => Guanosine 3'-diphosphate 5'-triphosphate. ATP + GTP <=> AMP + Guanosine 3'-diphosphate 5'-triphosphate (R00429, EC 2.7.6.5). Catalysed by GTP diphosphokinase / guanosine-3',5'-bis(diphosphate) 3'-diphosphatase: Rumal_1668; GTP pyrophosphokinase: Rumal_3769.
* Guanosine 3',5'-bis(diphosphate) <=> GDP. Guanosine 3',5'-bis(diphosphate) + H2O <=> GDP + Diphosphate (R00336, EC 3.1.7.2). Catalysed by GTP diphosphokinase / guanosine-3',5'-bis(diphosphate) 3'-diphosphatase: Rumal_1668.
* GTP => dGTP. GTP + Formate <=> dGTP + CO2 + H2O (R11633, EC 1.1.98.6). Catalysed by ribonucleoside-triphosphate reductase (formate): Rumal_1852, Rumal_1871.
* ITP => IMP. ITP + H2O <=> IMP + Diphosphate (R00720, EC 3.6.1.66). Catalysed by XTP/dITP diphosphohydrolase: Rumal_3091; nucleoside triphosphate diphosphatase: Rumal_1589.
* ADP-ribose => D-Ribose 5-phosphate. ADP-ribose + H2O <=> AMP + D-Ribose 5-phosphate (R01054, EC 3.6.1.13, 3.6.1.-). Catalysed by ADP-ribose diphosphatase: Rumal_3134.
* alpha-D-Ribose 1-phosphate <=> D-Ribose 5-phosphate (R01057, EC 5.4.2.2). Catalysed by phosphoglucomutase: Rumal_2924.
* XTP => Xanthosine 5'-phosphate. XTP + H2O <=> Xanthosine 5'-phosphate + Diphosphate (R02720, EC 3.6.1.66). Catalysed by XTP/dITP diphosphohydrolase: Rumal_3091.
* dITP => 2'-Deoxyinosine 5'-phosphate. dITP + H2O <=> 2'-Deoxyinosine 5'-phosphate + Diphosphate (R03531, EC 3.6.1.66). Catalysed by XTP/dITP diphosphohydrolase: Rumal_3091.
* 2',3'-Cyclic AMP => 3'-AMP. 2',3'-Cyclic AMP + H2O <=> 3'-AMP (R03537, EC 3.1.4.16). Catalysed by 2',3'-cyclic-nucleotide 2'-phosphodiesterase: Rumal_1649.
* 2',3'-Cyclic GMP => Guanosine 3'-phosphate. 2',3'-Cyclic GMP + H2O <=> Guanosine 3'-phosphate (R05135, EC 3.1.4.16). Catalysed by 2',3'-cyclic-nucleotide 2'-phosphodiesterase: Rumal_1649.

[Compounds on the reference map, across all species]
ATP; ADP; CO2; Ammonia; AMP; GDP; Glycine; DNA; GTP; RNA; Glyoxylate; 3'-Phosphoadenylyl sulfate; Adenosine 3',5'-bisphosphate; Sulfate; L-Glutamine; ITP; Urea; IDP; D-Ribose 5-phosphate; 5-Phospho-alpha-D-ribose 1-diphosphate; IMP; dATP; GMP; Adenine; Carbamoyl phosphate; dADP; Oxalate; Adenosine; Adenylyl sulfate; Guanine; Hypoxanthine; dGTP; HCO3-; Inosine; ADP-ribose; Deoxyguanosine; dAMP; dGDP; dGMP; Urate; Xanthine; Guanosine; Allantoate; Deoxyadenosine; 3',5'-Cyclic AMP; (S)-Ureidoglycolate; alpha-D-Ribose 1-phosphate; Xanthosine 5'-phosphate; XTP; Oxalureate; 3',5'-Cyclic GMP; Guanosine 3',5'-bis(diphosphate); P1,P4-Bis(5'-adenosyl)tetraphosphate; P1,P4-Bis(5'-guanosyl) tetraphosphate; dIDP; dITP; 3'-AMP; Oxamate; Xanthosine; (S)-Ureidoglycine; (R)(-)-Allantoin; (S)-Allantoin; 2',3'-Cyclic AMP; N-Formiminoglycine; 5-Phosphoribosylamine; Aminoimidazole ribotide; Adenosine tetraphosphate; Inosine 5'-tetraphosphate; N6-(1,2-Dicarboxyethyl)-AMP; 5'-Phosphoribosylglycinamide; 5-Amino-4-imidazolecarboxyamide; 5'-Phosphoribosyl-N-formylglycinamide; P1,P4-Bis(5'-xanthosyl) tetraphosphate; Guanosine 3'-diphosphate 5'-triphosphate; 2-(Formamido)-N1-(5'-phosphoribosyl)acetamidine; 1-(5'-Phosphoribosyl)-5-amino-4-imidazolecarboxamide; 1-(5'-Phosphoribosyl)-5-formamido-4-imidazolecarboxamide; 1-(5-Phospho-D-ribosyl)-5-amino-4-imidazolecarboxylate; 1-(5'-Phosphoribosyl)-5-amino-4-(N-succinocarboxamide)-imidazole; 5-Aminoimidazole; Deoxyinosine; Urate-3-ribonucleoside; 5-Ureido-4-imidazole carboxylate; 5-Amino-4-imidazole carboxylate; Acetyl adenylate; Guanosine 3'-phosphate; 2',3'-Cyclic GMP; Imidazolone; 2'-Deoxyinosine 5'-phosphate; P1,P3-Bis(5'-adenosyl) triphosphate; 5'-Benzoylphosphoadenosine; 5'-Butyrylphosphoinosine; 5-Hydroxyisourate; 5-Hydroxy-2-oxo-4-ureido-2,5-dihydro-1H-imidazole-5-carboxylate; 5-Carboxyamino-1-(5-phospho-D-ribosyl)imidazole; N6-Succino-2-amino-2'-deoxyadenylate; dZMP; dZDP; dZTP; 8-Hydroxyadenine; 2,8-Dihydroxyadenine

[Modules complete in this genome]
* PRPP biosynthesis, ribose-5P => PRPP (M00005)

[Related pathways]
* Pentose phosphate pathway; Arginine biosynthesis; Alanine, aspartate and glutamate metabolism; Glycine, serine and threonine metabolism; Histidine metabolism; Glyoxylate and dicarboxylate metabolism; Thiamine metabolism; Riboflavin metabolism; Folate biosynthesis
